L-isoleucine biosynthesis in Naematelia encephala

Class: Amino-acid biosynthesis. Proteins placed by automatic annotation (unreviewed entries).

Sub-pathway: 2-oxobutanoate from L-threonine
Step 1 of 1: threonine ammonia-lyase (EC 4.3.1.19). Genes: BCR39DRAFT_516713 (A0A1Y2BI19)
  L-threonine = 2-oxobutanoate + NH4(+) [RHEA:22108]

Sub-pathway: L-isoleucine from 2-oxobutanoate
Step 1 of 4: acetolactate synthase (EC 2.2.1.6). Genes: BCR39DRAFT_518408 (A0A1Y2BJ03)
  2 pyruvate + H(+) = (2S)-2-acetolactate + CO2 [RHEA:25249]
Step 2 of 4: ketol-acid reductoisomerase (NADP(+)) (EC 1.1.1.86); ketol-acid reductoisomerase [NAD(P)(+)] (EC 1.1.1.383). Genes: BCR39DRAFT_545874 (A0A1Y2AQM1)
  (2R)-2,3-dihydroxy-3-methylbutanoate + NADP(+) = (2S)-2-acetolactate + NADPH + H(+) [RHEA:22068]
  (2R,3R)-2,3-dihydroxy-3-methylpentanoate + NADP(+) = (S)-2-ethyl-2-hydroxy-3-oxobutanoate + NADPH + H(+) [RHEA:13493]
Step 3 of 4: dihydroxy-acid dehydratase (EC 4.2.1.9). Genes: BCR39DRAFT_537878 (A0A1Y2B0R9)
  (2R,3R)-2,3-dihydroxy-3-methylpentanoate = (S)-3-methyl-2-oxopentanoate + H2O [RHEA:27694]
  (2R)-2,3-dihydroxy-3-methylbutanoate = 3-methyl-2-oxobutanoate + H2O [RHEA:24809]

Not placed at a step:
Other members. Genes: BCR39DRAFT_528751 (A0A1Y2B6U7)
